Anaplerotic Reactions in Nocardiopsis kunsanensis DSM 44524
Subsystem of EMBL GEMs Nocardiopsis kunsanensis DSM 44524, a genome-scale metabolic model of Nocardiopsis kunsanensis DSM 44524. It holds 7 reactions and 8 genes.
The model file names no subsystems; reactions are grouped by the subsystem or pathway that their identifiers have in BiGG, VMH, KEGG or MetaCyc, so a group may be only a fragment of its pathway.

1. Isocitrate lyase, EC 4.1.3.1
   Isocitrate → Glyoxylate + Succinate  (cytosol)
   Genes: WP_017578269.1

2. Malic enzyme (NAD), EC 1.1.1.39
   L-Malate + NAD+ → CO2 + NADH + Pyruvate  (cytosol)
   Genes: WP_026115594.1

3. Malic enzyme (NADP), EC 1.1.1.40
   L-Malate + NADP+ → CO2 + NADPH + Pyruvate  (cytosol)
   Genes: WP_017576059.1 or WP_026115594.1

4. Inorganic diphosphatase, EC 3.6.1.1
   H2O + Diphosphate → H+ + 2 Phosphate  (cytosol)
   Genes: WP_017576715.1 or WP_017576724.1 or WP_026115701.1

5. Inorganic triphosphatase, EC 3.6.1.25
   H2O + Inorganic triphosphate → H+ + Phosphate + Diphosphate  (cytosol)
   Genes: WP_017576715.1

6. Phosphoenolpyruvate carboxylase, EC 4.1.1.31
   CO2 + H2O + Phosphoenolpyruvate → H+ + Oxaloacetate + Phosphate  (cytosol)
   Genes: WP_026115447.1

7. Phosphoenolpyruvate carboxykinase, EC 4.1.1.49
   ATP + Oxaloacetate → ADP + CO2 + Phosphoenolpyruvate  (cytosol)
   Genes: WP_017574429.1